Isopentenyl diphosphate biosynthesis via DXP pathway in Ktedonospora formicarum

Class: Isoprenoid biosynthesis. Proteins placed by automatic annotation (unreviewed entries).

Sub-pathway: isopentenyl diphosphate from 1-deoxy-D-xylulose 5-phosphate
Step 1 of 6: 1-deoxy-D-xylulose-5-phosphate reductoisomerase (EC 1.1.1.267). Genes: dxr2 (KSX_12550, A0A8J3MNS6)
  2-C-methyl-D-erythritol 4-phosphate + NADP(+) = 1-deoxy-D-xylulose 5-phosphate + NADPH + H(+) [RHEA:13717]
Step 2 of 6: 2-C-methyl-D-erythritol 4-phosphate cytidylyltransferase (EC 2.7.7.60). Genes: ispD (KSX_32910, A0A8J3I1S5)
  2-C-methyl-D-erythritol 4-phosphate + CTP + H(+) = 4-CDP-2-C-methyl-D-erythritol + diphosphate [RHEA:13429]
Step 3 of 6: 4-(cytidine 5'-diphospho)-2-C-methyl-D-erythritol kinase (EC 2.7.1.148). Genes: ispE (KSX_32790, A0A8J3MSQ9)
  4-CDP-2-C-methyl-D-erythritol + ATP = 4-CDP-2-C-methyl-D-erythritol 2-phosphate + ADP + H(+) [RHEA:18437]
Step 4 of 6: 2-C-methyl-D-erythritol 2,4-cyclodiphosphate synthase (EC 4.6.1.12). Genes: ispF (KSX_32900, A0A8J3I2P0)
  4-CDP-2-C-methyl-D-erythritol 2-phosphate = 2-C-methyl-D-erythritol 2,4-cyclic diphosphate + CMP [RHEA:23864]
Step 5 of 6: (E)-4-hydroxy-3-methylbut-2-enyl-diphosphate synthase (flavodoxin) (EC 1.17.7.3). Genes: ispG (KSX_12520, A0A8J3I1B2)
  (2E)-4-hydroxy-3-methylbut-2-enyl diphosphate + oxidized [flavodoxin] + H2O + 2 H(+) = 2-C-methyl-D-erythritol 2,4-cyclic diphosphate + reduced [flavodoxin] [RHEA:43604]
Step 6 of 6: 4-hydroxy-3-methylbut-2-enyl diphosphate reductase (EC 1.17.7.4). Genes: ispH (KSX_21120, A0A8J3HUE7)
  dimethylallyl diphosphate + 2 oxidized [2Fe-2S]-[ferredoxin] + H2O = (2E)-4-hydroxy-3-methylbut-2-enyl diphosphate + 2 reduced [2Fe-2S]-[ferredoxin] + 2 H(+) [RHEA:24825]
  isopentenyl diphosphate + 2 oxidized [2Fe-2S]-[ferredoxin] + H2O = (2E)-4-hydroxy-3-methylbut-2-enyl diphosphate + 2 reduced [2Fe-2S]-[ferredoxin] + 2 H(+) [RHEA:24488]
